Pyridoxal 5'-phosphate biosynthesis in Amycolatopsis japonica

Class: Cofactor biosynthesis. Proteins placed by automatic annotation (unreviewed entries).

Member: pyridoxal 5'-phosphate synthase (glutamine hydrolyzing) (EC 4.3.3.6). Genes: pdxS (AJAP_16600, A0A075UTB2)
  aldehydo-D-ribose 5-phosphate + D-glyceraldehyde 3-phosphate + L-glutamine = pyridoxal 5'-phosphate + L-glutamate + phosphate + 3 H2O + H(+) [RHEA:31507]
Member: pyridoxal 5'-phosphate synthase (glutamine hydrolyzing) (EC 4.3.3.6); glutaminase (EC 3.5.1.2). Genes: pdxT (AJAP_16655, A0A075UUS9)
  aldehydo-D-ribose 5-phosphate + D-glyceraldehyde 3-phosphate + L-glutamine = pyridoxal 5'-phosphate + L-glutamate + phosphate + 3 H2O + H(+) [RHEA:31507]
  L-glutamine + H2O = L-glutamate + NH4(+) [RHEA:15889]
